Organism: Amycolatopsis acidicola. Proteins placed by automatic annotation (unreviewed entries).

Sub-pathway: 2-hydroxy-3-oxobutyl phosphate from D-ribulose 5-phosphate
Step 1 of 1: 3,4-dihydroxy-2-butanone-4-phosphate synthase (EC 4.1.99.12); GTP cyclohydrolase II (EC 3.5.4.25). Genes: ribB (FPZ12_024880, A0A5N0V0J8), ribBA (FPZ12_017370, A0A5N0V322), ribBA (FPZ12_001840, A0A5N0VNY0)
  D-ribulose 5-phosphate = (2S)-2-hydroxy-3-oxobutyl phosphate + formate + H(+) [RHEA:18457]
  GTP + 4 H2O = 2,5-diamino-6-hydroxy-4-(5-phosphoribosylamino)-pyrimidine + formate + 2 phosphate + 3 H(+) [RHEA:23704]

Sub-pathway: 5-amino-6-(D-ribitylamino)uracil from GTP
Step 1 of 4: GTP cyclohydrolase II (EC 3.5.4.25). Genes: ribA (FPZ12_040520, A0A5N0USC3)
  GTP + 4 H2O = 2,5-diamino-6-hydroxy-4-(5-phosphoribosylamino)-pyrimidine + formate + 2 phosphate + 3 H(+) [RHEA:23704]
Step 2 of 4: diaminohydroxyphosphoribosylaminopyrimidine deaminase (EC 3.5.4.26); 5-amino-6-(5-phosphoribosylamino)uracil reductase (EC 1.1.1.193). Genes: FPZ12_035835 (A0A5N0UR37)
  2,5-diamino-6-hydroxy-4-(5-phosphoribosylamino)-pyrimidine + H2O + H(+) = 5-amino-6-(5-phospho-D-ribosylamino)uracil + NH4(+) [RHEA:21868]
  5-amino-6-(5-phospho-D-ribitylamino)uracil + NADP(+) = 5-amino-6-(5-phospho-D-ribosylamino)uracil + NADPH + H(+) [RHEA:17845]

Sub-pathway: riboflavin from 2-hydroxy-3-oxobutyl phosphate and 5-amino-6-(D-ribitylamino)uracil
Step 1 of 2: 6,7-dimethyl-8-ribityllumazine synthase (EC 2.5.1.78). Genes: ribH (FPZ12_017375, A0A5N0V2W1)
  (2S)-2-hydroxy-3-oxobutyl phosphate + 5-amino-6-(D-ribitylamino)uracil = 6,7-dimethyl-8-(1-D-ribityl)lumazine + phosphate + 2 H2O + H(+) [RHEA:26152]

Not placed at a step:
Other members. Genes: FPZ12_038005 (A0A5N0URN4), FPZ12_002115 (A0A5N0VMI2)

Pathway: riboflavin biosynthesis (cofactor biosynthesis) in Amycolatopsis acidicola.
